Adenosylcobalamin biosynthesis in Verrucosispora sioxanthis

Class: Cofactor biosynthesis. Proteins placed by automatic annotation (unreviewed entries).

Sub-pathway: adenosylcobalamin from cob(II)yrinate a,c-diamide
Step 2 of 7: corrinoid adenosyltransferase (EC 2.5.1.17). Genes: ENC19_14020 (A0A6M1L7G4)
  2 cob(II)yrinate a,c diamide + reduced [electron-transfer flavoprotein] + 2 ATP = 2 adenosylcob(III)yrinate a,c-diamide + 2 triphosphate + oxidized [electron-transfer flavoprotein] + 3 H(+) [RHEA:11528]
  2 cob(II)alamin + reduced [electron-transfer flavoprotein] + 2 ATP = 2 adenosylcob(III)alamin + 2 triphosphate + oxidized [electron-transfer flavoprotein] + 3 H(+) [RHEA:28671]

Not placed at a step:
Other members. Genes: cobQ (ENC19_13030, A0A6M1L4V6)
